Nucleotides and nucleic acids in Roseovarius aestuarii CECT 7745
Subsystem of EMBL GEMs Roseovarius aestuarii CECT 7745, a genome-scale metabolic model of Roseovarius aestuarii CECT 7745. It holds 3 reactions and 4 genes.
The model file names no subsystems; reactions are grouped by the subsystem or pathway that their identifiers have in BiGG, VMH, KEGG or MetaCyc, so a group may be only a fragment of its pathway.

1. Deoxycytidine kinase (ADADir), EC 2.7.1.145, 2.7.1.213, 2.7.1.74
   ATP + Deoxycytidine => ADP + DCMP + H+  (cytosol)

2. Phosphoribosylformylglycinamidine synthase (PRFGS_1), EC 6.3.5.3
   ATP + N2-Formyl-N1-(5-phospho-D-ribosyl)glycinamide + L-Glutamine + H2O => ADP + 2-(Formamido)-N1-(5-phospho-D-ribosyl)acetamidine + L-Glutamate + 2 H+ + Phosphate  (cytosol)
   Genes: WP_085799716.1 and WP_085800186.1 and WP_085800187.1

3. Uricase (URIC), EC 1.7.3.3
   2 H2O + O2 + Urate => Allantoin + CO2 + Hydrogen peroxide  (cytosol)
   Genes: WP_085798313.1

Genes: WP_085799716.1, WP_085800186.1, WP_085800187.1, WP_085798313.1